MapMan bin: Protein biosynthesis > ribosome biogenesis > small ribosomal subunit (SSU) > SSU proteome > component RPS28
Species: Carica papaya
Database: MapMan bin assignment (PLAZA 5.0)
Identifier: 17.1.3.1.30
Parent bin: Protein biosynthesis > ribosome biogenesis > small ribosomal subunit (SSU) > SSU proteome

Genes assigned to this bin (4):
Cpa.g.sc1.384, Cpa.g.sc1.386, Cpa.g.sc77.93, Cpa.g.sc9.375
